# alpha-Linolenic acid metabolism - Clarias gariepinus (North African catfish)
KEGG pathway cgar00592
Organism: Clarias gariepinus (North African catfish) (Eukaryotes > Animals > Fishes > Siluriformes)
Projected from a reference pathway through KEGG orthologs, so not all of it need apply to this organism.
Class: Metabolism > Lipid metabolism

[Reactions]
OPC8-CoA => trans-2-Enoyl-OPC8-CoA. OPC8-CoA + FAD <=> trans-2-Enoyl-OPC8-CoA + FADH2 (R07888, EC 1.3.3.6). Catalysed by acyl-CoA oxidase: acox1 (128526461), acox3 (128527186).
3-Oxo-OPC8-CoA => OPC6-CoA. OPC6-CoA + Acetyl-CoA <=> CoA + 3-Oxo-OPC8-CoA (R07891, EC 2.3.1.16). Catalysed by acetyl-CoA acyltransferase 1: acaa1 (128514194).
OPC6-CoA => trans-2-Enoyl-OPC6-CoA. OPC6-CoA + FAD <=> trans-2-Enoyl-OPC6-CoA + FADH2 (R07892, EC 1.3.3.6). Catalysed by acyl-CoA oxidase: acox1, acox3.
3-Oxo-OPC6-CoA => OPC4-CoA. OPC4-CoA + Acetyl-CoA <=> CoA + 3-Oxo-OPC6-CoA (R07895, EC 2.3.1.16). Catalysed by acetyl-CoA acyltransferase 1: acaa1.
OPC4-CoA => trans-2-Enoyl-OPC4-CoA. OPC4-CoA + FAD <=> trans-2-Enoyl-OPC4-CoA + FADH2 (R07896, EC 1.3.3.6). Catalysed by acyl-CoA oxidase: acox1, acox3.
3-Oxo-OPC4-CoA => (+)-7-Isojasmonic acid CoA. (+)-7-Isojasmonic acid CoA + Acetyl-CoA <=> CoA + 3-Oxo-OPC4-CoA (R07899, EC 2.3.1.16). Catalysed by acetyl-CoA acyltransferase 1: acaa1.
Phosphatidylcholine => (9Z,12Z,15Z)-Octadecatrienoic acid. Phosphatidylcholine + H2O <=> 1-Acyl-sn-glycero-3-phosphocholine + (9Z,12Z,15Z)-Octadecatrienoic acid (R07859, EC 3.1.1.4). Catalysed by secretory phospholipase A2: 128505491, 128518332, 128518704, 128528841, 128530630; phospholipase B1, membrane-associated: 128535489; cytosolic phospholipase A2: pla2g4ab (128511235), pla2g4aa (128533583), 128535351, 128535716, 128535721, 128536208; calcium-independent phospholipase A2: pla2g6 (128519071).
